Organism: Aspergillus chevalieri. Proteins placed by automatic annotation (unreviewed entries).

Sub-pathway: acetyl-CoA from acetate
Step 1 of 2: acetate kinase (EC 2.7.2.1). Genes: ACHE_21050A (A0A7R7ZLY7)
  acetate + ATP = acetyl phosphate + ADP [RHEA:11352]

Pathway: acetyl-CoA biosynthesis (metabolic intermediate biosynthesis) in Aspergillus chevalieri.
